A KEGG organism pathway
Organism: Streptomyces castrisilvae (Prokaryotes > Bacteria > Actinomycetota > Streptomyces)
Genes are placed on KEGG's reference pathway by orthology. The organism may not use every step.
Only part of this genome's gene assignments is listed here.

## Reaction sequence 1 (genes listed for only part of it)
1) 5-Phospho-alpha-D-ribose 1-diphosphate + L-Glutamine => 5-Phosphoribosylamine. 5-Phosphoribosylamine + Diphosphate + L-Glutamate <=> L-Glutamine + 5-Phospho-alpha-D-ribose 1-diphosphate + H2O (R01072, EC 2.4.2.14). Catalysed by amidophosphoribosyltransferase: purF (P8A18_17820).
2) 5-Phosphoribosylamine => 5'-Phosphoribosylglycinamide. ATP + 5-Phosphoribosylamine + Glycine <=> ADP + Orthophosphate + 5'-Phosphoribosylglycinamide (R04144, EC 6.3.4.13). Catalysed by phosphoribosylamine---glycine ligase: purD (P8A18_17725).
3) 5'-Phosphoribosylglycinamide => 5'-Phosphoribosyl-N-formylglycinamide. 10-Formyltetrahydrofolate + 5'-Phosphoribosylglycinamide <=> Tetrahydrofolate + 5'-Phosphoribosyl-N-formylglycinamide (R04325, EC 2.1.2.2). Catalysed by phosphoribosylglycinamide formyltransferase 1: purN (P8A18_21360).
4) 5'-Phosphoribosyl-N-formylglycinamide => 2-(Formamido)-N1-(5'-phosphoribosyl)acetamidine. ATP + 5'-Phosphoribosyl-N-formylglycinamide + L-Glutamine + H2O <=> ADP + Orthophosphate + 2-(Formamido)-N1-(5'-phosphoribosyl)acetamidine + L-Glutamate (R04463, EC 6.3.5.3). Catalysed by phosphoribosylformylglycinamidine synthase subunit PurS: purS (P8A18_17785); phosphoribosylformylglycinamidine synthase subunit PurQ / glutaminase: purQ (P8A18_17790); phosphoribosylformylglycinamidine synthase subunit PurL: purL (P8A18_17795).
5) 2-(Formamido)-N1-(5'-phosphoribosyl)acetamidine => Aminoimidazole ribotide. ATP + 2-(Formamido)-N1-(5'-phosphoribosyl)acetamidine <=> ADP + Orthophosphate + Aminoimidazole ribotide (R04208, EC 6.3.3.1). Catalysed by phosphoribosylformylglycinamidine cyclo-ligase: purM (P8A18_17825).
6) Aminoimidazole ribotide => 5-Carboxyamino-1-(5-phospho-D-ribosyl)imidazole. Reaction R07404.
7) 5-Carboxyamino-1-(5-phospho-D-ribosyl)imidazole <=> 1-(5-Phospho-D-ribosyl)-5-amino-4-imidazolecarboxylate (R07405, EC 5.4.99.18). Catalysed by 5-(carboxyamino)imidazole ribonucleotide mutase: purE (P8A18_12405).
8) 1-(5-Phospho-D-ribosyl)-5-amino-4-imidazolecarboxylate <=> 1-(5'-Phosphoribosyl)-5-amino-4-(N-succinocarboxamide)-imidazole. Reaction R04591.
9) 1-(5'-Phosphoribosyl)-5-amino-4-(N-succinocarboxamide)-imidazole <=> 1-(5'-Phosphoribosyl)-5-amino-4-imidazolecarboxamide. 1-(5'-Phosphoribosyl)-5-amino-4-(N-succinocarboxamide)-imidazole <=> Fumarate + 1-(5'-Phosphoribosyl)-5-amino-4-imidazolecarboxamide (R04559, EC 4.3.2.2). Catalysed by adenylosuccinate lyase: purB (P8A18_02925).
10) 1-(5'-Phosphoribosyl)-5-amino-4-imidazolecarboxamide => 1-(5'-Phosphoribosyl)-5-formamido-4-imidazolecarboxamide. 10-Formyltetrahydrofolate + 1-(5'-Phosphoribosyl)-5-amino-4-imidazolecarboxamide <=> Tetrahydrofolate + 1-(5'-Phosphoribosyl)-5-formamido-4-imidazolecarboxamide (R04560, EC 2.1.2.3). Catalysed by phosphoribosylaminoimidazolecarboxamide formyltransferase / IMP cyclohydrolase: purH (P8A18_21365).
11) 1-(5'-Phosphoribosyl)-5-formamido-4-imidazolecarboxamide <=> IMP. IMP + H2O <=> 1-(5'-Phosphoribosyl)-5-formamido-4-imidazolecarboxamide (R01127, EC 3.5.4.10). Catalysed by phosphoribosylaminoimidazolecarboxamide formyltransferase / IMP cyclohydrolase: purH.

## Reaction sequence 2
1) IMP => Xanthosine 5'-phosphate. IMP + NAD+ + H2O <=> Xanthosine 5'-phosphate + NADH + H+ (R01130, EC 1.1.1.205). Catalysed by IMP dehydrogenase: guaB (P8A18_21160).
2) Xanthosine 5'-phosphate => GMP. ATP + Xanthosine 5'-phosphate + Ammonia <=> AMP + Diphosphate + GMP (R01230, EC 6.3.5.2). Catalysed by GMP synthase (glutamine-hydrolysing): guaA (P8A18_21225). Alternatively: ATP + Xanthosine 5'-phosphate + L-Glutamine + H2O <=> AMP + Diphosphate + GMP + L-Glutamate (R01231, EC 6.3.5.2). Catalysed by GMP synthase (glutamine-hydrolysing): guaA.
3) GMP <=> GDP. ATP + GMP <=> ADP + GDP (R00332, EC 2.7.4.8). Catalysed by guanylate kinase: gmk (P8A18_04260).
4) GDP <=> GTP. ATP + GDP <=> ADP + GTP (R00330, EC 2.7.4.6). Catalysed by nucleoside-diphosphate kinase: ndk (P8A18_10120).

## Reaction sequence 3 (genes listed for only part of it)
1) Xanthine => Urate. Reaction R02103 or R02107.
2) Urate => 5-Hydroxyisourate. Urate + Oxygen + H2O <=> 5-Hydroxyisourate + Hydrogen peroxide (R02106, EC 1.7.3.3). Catalysed by urate oxidase: pucL (P8A18_28550).
3) 5-Hydroxyisourate => 5-Hydroxy-2-oxo-4-ureido-2,5-dihydro-1H-imidazole-5-carboxylate. 5-Hydroxyisourate + H2O <=> 5-Hydroxy-2-oxo-4-ureido-2,5-dihydro-1H-imidazole-5-carboxylate (R06601, EC 3.5.2.17). Catalysed by 5-hydroxyisourate hydrolase: uraH (P8A18_28545).
4) 5-Hydroxy-2-oxo-4-ureido-2,5-dihydro-1H-imidazole-5-carboxylate => (S)-Allantoin. Reaction R06604.
5) (S)-Allantoin <=> Allantoate. (S)-Allantoin + H2O <=> Allantoate (R02425, EC 3.5.2.5). Catalysed by allantoinase: allB (P8A18_28665).
6) Allantoate <=> Urea. Allantoate + H2O <=> (S)-Ureidoglycolate + Urea (R02422, EC 3.5.3.4). Catalysed by allantoicase: alc (P8A18_10265), alc (P8A18_28670).

## Reaction sequence 4 (genes listed for only part of it)
1) IMP => N6-(1,2-Dicarboxyethyl)-AMP. Reaction R01135.
2) N6-(1,2-Dicarboxyethyl)-AMP => AMP. N6-(1,2-Dicarboxyethyl)-AMP <=> Fumarate + AMP (R01083, EC 4.3.2.2). Catalysed by adenylosuccinate lyase: purB.
3) AMP <=> ADP. ATP + AMP <=> 2 ADP (R00127, EC 2.7.4.3). Catalysed by adenylate kinase: P8A18_20860.
4) ADP <=> ATP. ATP + NDP <=> ADP + Nucleoside triphosphate (R00331, EC 2.7.4.6). Catalysed by nucleoside-diphosphate kinase: ndk.

## Reaction sequence 5 (genes listed for only part of it)
1) AMP => IMP. Reaction R00181.
2) IMP => Inosine. IMP + H2O <=> Inosine + Orthophosphate (R01126, EC 3.1.3.5). Catalysed by 5'-nucleotidase: P8A18_18325.
3) From the substrate of step 1: AMP => Adenosine. AMP + H2O <=> Adenosine + Orthophosphate (R00183, EC 3.1.3.5). Catalysed by 5'-nucleotidase: P8A18_18325.
4) Adenosine => Inosine. Adenosine + H2O <=> Inosine + Ammonia (R01560, EC 3.5.4.4). Catalysed by adenosine deaminase: P8A18_24855; purine-nucleoside/S-methyl-5'-thioadenosine phosphorylase / adenosine deaminase: pgeF (P8A18_07535).
5) Inosine <=> Hypoxanthine. Inosine + Orthophosphate <=> Hypoxanthine + alpha-D-Ribose 1-phosphate (R01863, EC 2.4.2.1). Catalysed by purine-nucleoside/S-methyl-5'-thioadenosine phosphorylase / adenosine deaminase: pgeF.
6) Hypoxanthine => Xanthine. Reaction R01768 or R01769.
7) Xanthine => Urate. Reaction R02103 or R02107.

## Reaction sequence 6 (genes listed for only part of it)
1) GMP => Guanosine. GMP + H2O <=> Guanosine + Orthophosphate (R01227, EC 3.1.3.5). Catalysed by 5'-nucleotidase: P8A18_18325.
2) Guanosine <=> Guanine. Guanosine + Orthophosphate <=> Guanine + alpha-D-Ribose 1-phosphate (R02147, EC 2.4.2.1). Catalysed by purine-nucleoside/S-methyl-5'-thioadenosine phosphorylase / adenosine deaminase: pgeF.
3) Guanine => Xanthine. Reaction R01676.
4) Xanthine => Urate. Reaction R02103 or R02107.

## Further reactions
Hypoxanthine => IMP. IMP + Diphosphate <=> Hypoxanthine + 5-Phospho-alpha-D-ribose 1-diphosphate (R01132, EC 2.4.2.8). Catalysed by hypoxanthine phosphoribosyltransferase: hpt (P8A18_14640).
dAMP <=> dADP. ATP + dAMP <=> ADP + dADP (R01547, EC 2.7.4.3). Catalysed by adenylate kinase: P8A18_20860.
dADP <=> dATP. ATP + dADP <=> ADP + dATP (R01137, EC 2.7.4.6). Catalysed by nucleoside-diphosphate kinase: ndk.
dAMP <=> Deoxyadenosine. dAMP + H2O <=> Deoxyadenosine + Orthophosphate (R02088, EC 3.1.3.5). Catalysed by 5'-nucleotidase: P8A18_18325.
Deoxyadenosine => Deoxyinosine. Deoxyadenosine + H2O <=> Deoxyinosine + Ammonia (R02556, EC 3.5.4.4). Catalysed by adenosine deaminase: P8A18_24855.
Adenosine <=> AMP. ATP + Adenosine <=> ADP + AMP (R00185, EC 2.7.1.20). Catalysed by adenosine kinase: P8A18_07905.
Adenosine <=> Adenine. Adenosine + Orthophosphate <=> Adenine + alpha-D-Ribose 1-phosphate (R01561, EC 2.4.2.1). Catalysed by purine-nucleoside/S-methyl-5'-thioadenosine phosphorylase / adenosine deaminase: pgeF.
Xanthine => Xanthosine 5'-phosphate. Xanthosine 5'-phosphate + Diphosphate <=> Xanthine + 5-Phospho-alpha-D-ribose 1-diphosphate (R02142, EC 2.4.2.8). Catalysed by hypoxanthine phosphoribosyltransferase: hpt.
Xanthosine 5'-phosphate => Xanthosine. Xanthosine 5'-phosphate + H2O <=> Xanthosine + Orthophosphate (R02719, EC 3.1.3.5). Catalysed by 5'-nucleotidase: P8A18_18325.
Guanine => GMP. GMP + Diphosphate <=> Guanine + 5-Phospho-alpha-D-ribose 1-diphosphate (R01229, EC 2.4.2.8). Catalysed by hypoxanthine phosphoribosyltransferase: hpt.
dGDP <=> dGTP. ATP + dGDP <=> ADP + dGTP (R01857, EC 2.7.4.6). Catalysed by nucleoside-diphosphate kinase: ndk.
dGTP => dGMP. dGTP + H2O <=> dGMP + Diphosphate (R01855, EC 3.6.1.-). Catalysed by XTP/dITP diphosphohydrolase: rdgB (P8A18_11585).
dGMP <=> Deoxyguanosine. dGMP + H2O <=> Deoxyguanosine + Orthophosphate (R01968, EC 3.1.3.5). Catalysed by 5'-nucleotidase: P8A18_18325.
dGMP <=> dGDP. ATP + dGMP <=> ADP + dGDP (R02090, EC 2.7.4.8). Catalysed by guanylate kinase: gmk.
N6-Succino-2-amino-2'-deoxyadenylate => dZMP. N6-Succino-2-amino-2'-deoxyadenylate <=> dZMP + Fumarate (R12851, EC 4.3.2.2). Catalysed by adenylosuccinate lyase: purB.
dZMP => dZDP. dZMP + ATP <=> dZDP + ADP (R12852, EC 2.7.4.8). Catalysed by guanylate kinase: gmk.
dZDP => dZTP. dZDP + ATP <=> dZTP + ADP (R12853, EC 2.7.4.6). Catalysed by nucleoside-diphosphate kinase: ndk.
dGTP => Deoxyguanosine. dGTP + H2O <=> Deoxyguanosine + Triphosphate (R01856, EC 3.1.5.1). Catalysed by dGTPase: P8A18_09550.
IDP <=> ITP. ATP + IDP <=> ADP + ITP (R00722, EC 2.7.4.6). Catalysed by nucleoside-diphosphate kinase: ndk.
ITP => IMP. ITP + H2O <=> IMP + Diphosphate (R00720, EC 3.6.1.66). Catalysed by XTP/dITP diphosphohydrolase: rdgB.
alpha-D-Ribose 1-phosphate <=> D-Ribose 5-phosphate (R01057, EC 5.4.2.2). Catalysed by phosphoglucomutase: pgm (P8A18_01395).
XTP => Xanthosine 5'-phosphate. XTP + H2O <=> Xanthosine 5'-phosphate + Diphosphate (R02720, EC 3.6.1.66). Catalysed by XTP/dITP diphosphohydrolase: rdgB.
dIDP <=> dITP. ATP + dIDP <=> ADP + dITP (R03530, EC 2.7.4.6). Catalysed by nucleoside-diphosphate kinase: ndk.
dITP => 2'-Deoxyinosine 5'-phosphate. dITP + H2O <=> 2'-Deoxyinosine 5'-phosphate + Diphosphate (R03531, EC 3.6.1.66). Catalysed by XTP/dITP diphosphohydrolase: rdgB.
Sulfate => Adenylyl sulfate. ATP + Sulfate <=> Diphosphate + Adenylyl sulfate (R00529, EC 2.7.7.4). Catalysed by sulfate adenylyltransferase subunit 1: P8A18_27815; sulfate adenylyltransferase subunit 2: cysD (P8A18_27820).
Adenylyl sulfate => 3'-Phosphoadenylyl sulfate. ATP + Adenylyl sulfate <=> ADP + 3'-Phosphoadenylyl sulfate (R00509, EC 2.7.1.25). Catalysed by adenylylsulfate kinase: cysC (P8A18_27825).

Name of this pathway: Purine metabolism - Streptomyces castrisilvae
KEGG pathway scat00230
Class: Metabolism > Nucleotide metabolism

## Modules complete in this genome
De novo purine biosynthesis, PRPP + glutamine => IMP (M00048)
Adenine ribonucleotide biosynthesis, IMP => ADP,ATP (M00049)
Guanine ribonucleotide biosynthesis, IMP => GDP,GTP (M00050)
Purine degradation, xanthine => urea (M00546)
